Complex: Predicted complex C1RL-CBLIF-ENPP5-FBXO2 and others
Organism: Homo sapiens
Complex Portal accession: CPX-10872

Components:
CBLIF (Cobalamin binding intrinsic factor, UniProt P27352)
GOLM2 (Protein GOLM2, UniProt Q6P4E1)
PLBD2 (Putative aminopeptidase PLBD2, UniProt Q8NHP8)
C1RL (Complement C1r subcomponent-like protein, UniProt Q9NZP8)
IGSF9 (Protein turtle homolog A, UniProt Q9P2J2)
ENPP5 (Ectonucleotide pyrophosphatase/phosphodiesterase family member 5, UniProt Q9UJA9)
FBXO2 (F-box only protein 2, UniProt Q9UK22)

hu.MAP: huMAP3_02918.1
Evidence: machine learning method evidence used in automatic assertion (ECO:0008004)